Organism: Setaria italica
Source: MapMan bin assignment (PLAZA 5.0)

Genes assigned to this bin (1):
- Seita.7G082900

MapMan bin: DNA damage response > interstrand crosslink (ICL) repair > repair factor (SNM)
Identifier: 14.8.1
Parent bin: DNA damage response > interstrand crosslink (ICL) repair
